L-fucose degradation in Novipirellula aureliae

Class: Carbohydrate degradation. Proteins placed by automatic annotation (unreviewed entries).

Sub-pathway: L-lactaldehyde and glycerone phosphate from L-fucose
Step 1 of 3: L-fucose isomerase (EC 5.3.1.25). Genes: fucI (Q31b_04470, A0A5C6ECK2)
  L-fucose = L-fuculose [RHEA:17233]
